Cholesterol metabolism in Muntiacus muntjak

Class: Steroid metabolism. Proteins placed by automatic annotation (unreviewed entries).

Member: galactosylceramidase (EC 3.2.1.46); glucosylceramidase (EC 3.2.1.45). Genes: FD754_005010 (A0A5N3WH88)
  a beta-D-galactosyl-(1<->1')-N-acylsphing-4-enine + H2O = D-galactose + an N-acylsphing-4-enine [RHEA:14297]
  cholesteryl 3-beta-D-glucoside + H2O = cholesterol + D-glucose [RHEA:11956]
  a beta-D-glucosyl-(1<->1')-N-acylsphing-4-enine + cholesterol = cholesteryl 3-beta-D-glucoside + an N-acylsphing-4-enine [RHEA:58264]
  a beta-D-glucosyl-(1<->1')-N-acylsphing-4-enine + H2O = an N-acylsphing-4-enine + D-glucose [RHEA:13269]
  beta-D-glucosyl-N-(9Z-octadecenoyl)-sphing-4E-enine + cholesterol = N-(9Z-octadecenoyl)-sphing-4-enine + cholesteryl 3-beta-D-glucoside [RHEA:58324]
  a beta-D-galactosyl-(1<->1')-N-acylsphing-4-enine + cholesterol = cholesteryl 3-beta-D-galactoside + an N-acylsphing-4-enine [RHEA:70235]
  1-(beta-D-galactosyl)-N-dodecanoylsphing-4-enine + cholesterol = cholesteryl 3-beta-D-galactoside + N-dodecanoylsphing-4-enine [RHEA:70255]
  a beta-D-xylosyl-(1<->1')-N-acylsphing-4-enine + cholesterol = cholesteryl 3-beta-D-xyloside + an N-acylsphing-4-enine [RHEA:70239]
  beta-D-glucosyl-N-dodecanoylsphing-4-enine + cholesterol = N-dodecanoylsphing-4-enine + cholesteryl 3-beta-D-glucoside [RHEA:70307]
  beta-D-xylosyl-(1<->1')-N-(9Z-octadecenoyl)-sphing-4-enine + cholesterol = cholesteryl 3-beta-D-xyloside + N-(9Z-octadecenoyl)-sphing-4-enine [RHEA:70251]
  beta-D-glucosyl-(1<->1)-N-octadecanoylsphing-4-enine + cholesterol = cholesteryl 3-beta-D-glucoside + N-octadecanoylsphing-4-enine [RHEA:70311]
  beta-D-glucosyl-N-octanoylsphing-4E-enine + cholesterol = N-octanoylsphing-4-enine + cholesteryl 3-beta-D-glucoside [RHEA:70303]
  beta-D-glucosyl-(1<->1')-N-(15Z-tetracosenoyl)-sphing-4-enine + cholesterol = N-(15Z-tetracosenoyl)-sphing-4-enine + cholesteryl 3-beta-D-glucoside [RHEA:70315]
Member: ferredoxin--NAD(P)(+) reductase (naphthalene dioxygenase ferredoxin-specific) (EC 1.18.1.7); ferredoxin--NADP(+) reductase (EC 1.18.1.2); adrenodoxin-NADP(+) reductase (EC 1.18.1.6). Genes: FD754_006461 (A0A5N3WNG2)
  2 reduced [2Fe-2S]-[ferredoxin] + NADP(+) + H(+) = 2 oxidized [2Fe-2S]-[ferredoxin] + NADPH [RHEA:20125]
  2 reduced [adrenodoxin] + NADP(+) + H(+) = 2 oxidized [adrenodoxin] + NADPH [RHEA:42312]
Member: cholesterol monooxygenase (side-chain-cleaving) (EC 1.14.15.6). Genes: FD754_016015 (A0A5N3VQ56)
  (20R,22R)-20,22-dihydroxycholesterol + 2 reduced [adrenodoxin] + O2 + 2 H(+) = 4-methylpentanal + pregnenolone + 2 oxidized [adrenodoxin] + 2 H2O [RHEA:34343]
  6 reduced [adrenodoxin] + cholesterol + 3 O2 + 6 H(+) = 4-methylpentanal + pregnenolone + 6 oxidized [adrenodoxin] + 4 H2O [RHEA:35739]
  2 reduced [adrenodoxin] + cholesterol + O2 + 2 H(+) = (22R)-hydroxycholesterol + 2 oxidized [adrenodoxin] + H2O [RHEA:34335]
Member. Genes: FD754_016702 (A0A5N3VTZ0)
  cholesterol(in) = cholesterol(out) [RHEA:39747]
